One subsystem of EMBL GEMs Tatumella saanichensis NML 06 3099, a genome-scale metabolic model of Tatumella saanichensis NML 06 3099: 4 reactions and 2 genes.
The model file names no subsystems; reactions are grouped by the subsystem or pathway that their identifiers have in BiGG, VMH, KEGG or MetaCyc, so a group may be only a fragment of its pathway.

reaction | equation | compartment | EC | gene rule | PMID
FmnRD dependent monooxygenase  methanesulfonate | Methanesulfonate + O2 + Flavin mononucleotide reduced → Formaldehyde + FMN + H+ + H2O + Sulfite | cytosol | - | WP_029686224.1 | -
Sulfite reductase  NADPH2 | 4 H+ + 3 NADPH + Sulfite → 3 H2O + Hydrogen sulfide + 3 NADP+ | cytosol | 1.8.1.2 | WP_029685121.1 | -
FMN dependent monooxygenase  hexanesulfonate | O2 + Flavin mononucleotide reduced + Hexanesulfonate → FMN + H+ + H2O + Sulfite + Hexanal | cytosol | - | WP_029686224.1 | -
FMN dependent monooxygenase  taurine | O2 + Taurine + Flavin mononucleotide reduced → FMN + H+ + H2O + Sulfite + Aminoacetaldehyde | cytosol | - | WP_029686224.1 | -

Genes: WP_029686224.1, WP_029685121.1

Subsystem: Phosphate and sulfur